L-homomethionine biosynthesis

Organism: Zea mays CML333
Source: MaizeGDB_E2P2_CML333 E2P2 pathway table (computationally predicted pathway/genome database)

Reactions in order:
1. L-methionine + a 2-oxo carboxylate <=> 4-(methylsulfanyl)-2-oxobutanoate + a proteinogenic amino acid (EC 2.6.1.88; R15-RXN)
   no enzyme is linked to this step in the database
2. 4-(methylsulfanyl)-2-oxobutanoate + acetyl-CoA + H2O => H+ + 2-(2'-methylthio)ethylmalate + coenzyme A (EC 2.3.3.c; RXN-2202)
   enzyme: enzyme, encoded by Zm00026ab300740
3. 2-(2'-methylthio)ethylmalate <=> 2-(2'-methylthio)ethylmaleate + H2O (RXN-18182)
   no enzyme is linked to this step in the database
4. 2-(2'-methylthio)ethylmaleate + H2O <=> 3-(2'-methylthio)ethylmalate (RXN-18183)
   no enzyme is linked to this step in the database
5. 3-(2'-methylthio)ethylmalate + NAD+ => 2-[2-(methylthio)ethyl]-3-oxobutanedioate + NADH + H+ (EC 1.1.1; RXN-2204)
   no enzyme is linked to this step in the database
6. 2-[2-(methylthio)ethyl]-3-oxobutanedioate + H+ => 5-(methylthio)-2-oxopentanoate + CO2 (RXN-18198; spontaneous)
7. 5-(methylthio)-2-oxopentanoate + a proteinogenic amino acid <=> L-homomethionine + a 2-oxo carboxylate (EC 2.6.1; RXN-2205)
   no enzyme is linked to this step in the database

Genes (1): Zm00026ab300740

Identifier: PWY-1186
Synonyms: L-methionine chain elongation pathway; methionine chain elongation pathway
Pathway class: Other Amino Acid Biosynthesis
Linked pathways: L-homomethionine -> aliphatic glucosinolate biosynthesis, side chain elongation cycle -> glucosinolate biosynthesis from homomethionine
Evidence in the reference record: experimental
References: PMID 11706188, 12049923, 17056707

Summary (from the reference record of this pathway):
Homomethionine is a non-protein amino acid. Homomethionine is synthesized from methionine via chain elongation. Transamination of methionine first forms a 2-oxo acid. The 2-oxo acid is then extended by one methyl group by a condensation reaction, an isomerization reaction, and a oxidative decarboxylation reaction. The newly formed 2-oxo acid can be transaminated to homomethionine or undergo further cycles of condensation, isomerization and oxidative decarboxylation to form di, tri, tetra, penta, and hexahomomethionines. Mono, di, tri, tetra, penta, and hexahomomethionines are precursors for aliphatic glucosinolates biosynthesis in Arabidopsis. The cytosolic recycled methionine (S-adenosyl-L-methionine cycle II), not the plastid-located de novo synthesized methionine, is believed to be the substrate for methionine chain elongation and glucosinolate biosynthesis [PMID 17056707]. First, the first enzyme in the chain elongation pathway, methionine-oxo-acid transaminase (AT-BCAT4), is cytosolic. Second, the gene expressions of AT-BCAT4 and the two cytosolic methionine synthase, involved in the SAM cycle, are strongly co-regulated.
